Peptidoglycan biosynthesis in Paenibacillus flagellatus

Class: Cell wall biogenesis. Proteins placed by automatic annotation (unreviewed entries).

Member: D-alanine--D-alanine ligase (EC 6.3.2.4). Genes: vanA (DLM86_30105, A0A2V5JYH3), ddl (DLM86_28205, A0A2V5KJN7)
  2 D-alanine + ATP = D-alanyl-D-alanine + ADP + phosphate + H(+) [RHEA:11224]
Member: UDP-N-acetylmuramate dehydrogenase (EC 1.3.1.98). Genes: murB (DLM86_14020, A0A2V5K922)
  UDP-N-acetyl-alpha-D-muramate + NADP(+) = UDP-N-acetyl-3-O-(1-carboxyvinyl)-alpha-D-glucosamine + NADPH + H(+) [RHEA:12248]
Member: glutamate racemase (EC 5.1.1.3). Genes: murI (DLM86_03940, A0A2V5K9H7), murI (DLM86_08685, A0A2V5KCT4)
  L-glutamate = D-glutamate [RHEA:12813]
Member: UDP-N-acetylmuramoyl-L-alanine--D-glutamate ligase (EC 6.3.2.9). Genes: murD (DLM86_14035, A0A2V5KSG6)
  UDP-N-acetyl-alpha-D-muramoyl-L-alanine + D-glutamate + ATP = UDP-N-acetyl-alpha-D-muramoyl-L-alanyl-D-glutamate + ADP + phosphate + H(+) [RHEA:16429]
Member: UDP-N-acetylglucosamine 1-carboxyvinyltransferase (EC 2.5.1.7). Genes: murA (DLM86_26020, A0A2V5JWQ1), murA (DLM86_10625, A0A2V5K722), murA (DLM86_14015, A0A2V5K9I2), murA (DLM86_21205, A0A2V5KTT1)
  phosphoenolpyruvate + UDP-N-acetyl-alpha-D-glucosamine = UDP-N-acetyl-3-O-(1-carboxyvinyl)-alpha-D-glucosamine + phosphate [RHEA:18681]
Member: UDP-N-acetylmuramate--L-alanine ligase (EC 6.3.2.8). Genes: murC (DLM86_22365, A0A2V5JZD5), murC (DLM86_09325, A0A2V5KAG9)
  UDP-N-acetyl-alpha-D-muramate + L-alanine + ATP = UDP-N-acetyl-alpha-D-muramoyl-L-alanine + ADP + phosphate + H(+) [RHEA:23372]
Member: UDP-N-acetylmuramoyl-L-alanyl-D-glutamate--2,6-diaminopimelate ligase (EC 6.3.2.13). Genes: murE (DLM86_14050, A0A2V5KXQ2)
  UDP-N-acetyl-alpha-D-muramoyl-L-alanyl-D-glutamate + meso-2,6-diaminopimelate + ATP = UDP-N-acetyl-alpha-D-muramoyl-L-alanyl-gamma-D-glutamyl-meso-2,6-diaminopimelate + ADP + phosphate + H(+) [RHEA:23676]
Member: UDP-N-acetylmuramoyl-tripeptide--D-alanyl-D-alanine ligase (EC 6.3.2.10). Genes: murF (DLM86_14045, A0A2V5KSL0)
  D-alanyl-D-alanine + UDP-N-acetyl-alpha-D-muramoyl-L-alanyl-gamma-D-glutamyl-meso-2,6-diaminopimelate + ATP = UDP-N-acetyl-alpha-D-muramoyl-L-alanyl-gamma-D-glutamyl-meso-2,6-diaminopimeloyl-D-alanyl-D-alanine + ADP + phosphate + H(+) [RHEA:28374]
Member: phospho-N-acetylmuramoyl-pentapeptide-transferase (EC 2.7.8.13). Genes: mraY (DLM86_14040, A0A2V5K5L7), mraY (DLM86_05315, A0A2V5KAC7)
  UDP-N-acetyl-alpha-D-muramoyl-L-alanyl-gamma-D-glutamyl-meso-2,6-diaminopimeloyl-D-alanyl-D-alanine + di-trans,octa-cis-undecaprenyl phosphate = di-trans,octa-cis-undecaprenyl diphospho-N-acetyl-alpha-D-muramoyl-L-alanyl-D-glutamyl-meso-2,6-diaminopimeloyl-D-alanyl-D-alanine + UMP [RHEA:28386]
Member: undecaprenyldiphospho-muramoylpentapeptide beta-N-acetylglucosaminyltransferase (EC 2.4.1.227). Genes: murG (DLM86_14025, A0A2V5K5C3)
  di-trans,octa-cis-undecaprenyl diphospho-N-acetyl-alpha-D-muramoyl-L-alanyl-D-glutamyl-meso-2,6-diaminopimeloyl-D-alanyl-D-alanine + UDP-N-acetyl-alpha-D-glucosamine = di-trans,octa-cis-undecaprenyl diphospho-[N-acetyl-alpha-D-glucosaminyl-(1->4)]-N-acetyl-alpha-D-muramoyl-L-alanyl-D-glutamyl-meso-2,6-diaminopimeloyl-D-alanyl-D-alanine + UDP + H(+) [RHEA:31227]
Other members. Genes: DLM86_25740 (A0A2V5JWW6), DLM86_21660 (A0A2V5K3C1), DLM86_10735 (A0A2V5K6U6), DLM86_05710 (A0A2V5KA79)
